Archaeal ribosomal proteins in Pyramidobacter piscolens CE91-St28

Genome GCF_022846135.1 (Synergistota); 1 of 33 orthologous groups present.

- Rpl7Ae, Ribosomal protein L7Ae (RNA K-turn-binding protein) (COG1358): MWL86_RS04990 (WP_244389378.1, 202 aa)
Not found in this genome: RPP1A (COG2058), RPL13 (COG4352), RPL14A (COG2163), RPL15A (COG1632), RPL18A (COG1727), RPL19A (COG2147), RPL20A (COG2157), RPL21A (COG2139), RPL24A (COG2075), RPL30E (COG1911), RPL31A (COG2097), Rpl32e (COG1717), RPL34A (COG2174), Rpl35A (COG2451), RPL43A (COG1997), RPL37A (COG2126), RPL39 (COG2167), RPL40A (COG1552), RPL42A (COG1631), RPS3A (COG1890), RPS4A (COG1471), RPS6A (COG2125), RPS8A (COG2007), RPS17A (COG1383), RPS19A (COG2238), RPS24A (COG2004), RPS25 (COG4901), RPS26B (COG4830), RPS27ae (COG1998), RPS27A (COG2051), RPS28A (COG2053), RPS30 (COG4919)
